One subsystem of EMBL GEMs Glaciecola punicea ACAM 611, a genome-scale metabolic model of Glaciecola punicea ACAM 611: 3 reactions and 3 genes.
The model file names no subsystems; reactions are grouped by the subsystem or pathway that their identifiers have in BiGG, VMH, KEGG or MetaCyc, so a group may be only a fragment of its pathway.

1. Acyl Carrier Protein Synthase, EC 3.6.1.-
   Coenzyme A + H2O => 2 H+ + Pantetheine 4'-phosphate + Adenosine 3',5'-bisphosphate  (cytosol)
   Genes: WP_006004035.1

2. 5,10-methylenetetrahydrofolate reductase (FADH2), EC 1.7.99.5
   Flavin adenine dinucleotide reduced + H+ + 5,10-Methylenetetrahydrofolate => 5-Methyltetrahydrofolate + Flavin adenine dinucleotide oxidized  (cytosol)
   Genes: WP_006007567.1

3. Phosphopantothenate-cysteine ligase, EC 6.3.2.5
   D-4'-Phosphopantothenate + CTP + L-Cysteine => N-((R)-4-Phosphopantothenoyl)-L-cysteine + CDP + H+ + Phosphate  (cytosol)
   Genes: WP_006005959.1

Subsystem: Vitamins and Cofactor Biosynthesis